EMBL GEMs Olsenella scatoligenes SK9K4: Nucleotide Metabolism
Organism: Olsenella scatoligenes SK9K4
4 reactions and 3 genes.
The model file names no subsystems; reactions are grouped by the subsystem or pathway that their identifiers have in BiGG, VMH, KEGG or MetaCyc, so a group may be only a fragment of its pathway.

- AMP + Inorganic triphosphate ⇌ ADP + Diphosphate in the cytosol. Adenylate kinase (Inorganic triphosphate) (EC 2.7.4.3), encoded by WP_059052944.1.
- CMP + H+ + H2O → Ammonium + UMP in the cytosol. CMP deaminase (EC 3.5.4.12), no gene assigned.
- ATP + Ammonium + UTP → ADP + CTP + 2 H+ + Phosphate in the cytosol. CTP synthase  NH3 (EC 6.3.4.2), encoded by WP_059055736.1.
- H+ + H2O + 5-Methylcytosine ⇌ Ammonium + Thymine in the cytosol. 5-Methylcytosine aminohydrolase (EC 3.5.4.1), encoded by WP_070807523.1.

Genes: WP_059052944.1, WP_059055736.1, WP_070807523.1